Pathway: Glyoxylate and dicarboxylate metabolism - Cronobacter muytjensii
KEGG pathway cmw00630
Organism: Cronobacter muytjensii (Prokaryotes > Bacteria > Enterobacteria > Cronobacter)
The steps and any description are KEGG's general ones. This genome's genes are matched to them by orthology.
Class: Metabolism > Carbohydrate metabolism

## Glyoxylate cycle (module M00012, complete in this genome)
(1) Acetyl-CoA + Oxaloacetate <=> Citrate. Citrate + CoA <=> Acetyl-CoA + H2O + Oxaloacetate (R00351, EC 2.3.3.1). Catalysed by citrate synthase: gltA (AFK63_12565).
(2) Citrate <=> cis-Aconitate. Citrate <=> cis-Aconitate + H2O (R01325, EC 4.2.1.3). Catalysed by aconitate hydratase 2 / 2-methylisocitrate dehydratase: AFK63_14855; aconitate hydratase A / 2-methylisocitrate dehydratase: AFK63_07600.
(3) cis-Aconitate <=> Isocitrate. Isocitrate <=> cis-Aconitate + H2O (R01900, EC 4.2.1.3). Catalysed by aconitate hydratase 2 / 2-methylisocitrate dehydratase: AFK63_14855; aconitate hydratase A / 2-methylisocitrate dehydratase: AFK63_07600.
(4) Isocitrate => Glyoxylate. Isocitrate <=> Succinate + Glyoxylate (R00479, EC 4.1.3.1). Catalysed by isocitrate/methylisocitrate lyase: AFK63_00635.
(5) Acetyl-CoA + Glyoxylate <=> (S)-Malate. (S)-Malate + CoA <=> Acetyl-CoA + H2O + Glyoxylate (R00472, EC 2.3.3.9). Catalysed by malate synthase: AFK63_00630.
(6) (S)-Malate <=> Oxaloacetate. (S)-Malate + NAD+ <=> Oxaloacetate + NADH + H+ (R00342, EC 1.1.1.37). Catalysed by malate dehydrogenase: AFK63_16635.

## Further reactions
Acetyl-CoA => Acetoacetyl-CoA. 2 Acetyl-CoA <=> CoA + Acetoacetyl-CoA (R00238, EC 2.3.1.9). Catalysed by acetyl-CoA C-acetyltransferase: AFK63_02410.
2-Phosphoglycolate => Glycolate. 2-Phosphoglycolate + H2O <=> Glycolate + Orthophosphate (R01334, EC 3.1.3.18). Catalysed by phosphoglycolate phosphatase: AFK63_00165.
Hydrogen peroxide => Oxygen. 2 Hydrogen peroxide <=> Oxygen + 2 H2O (R00009, EC 1.11.1.6). Catalysed by catalase: katE (AFK63_10145).
Glycine => L-Serine. 5,10-Methylenetetrahydrofolate + Glycine + H2O <=> Tetrahydrofolate + L-Serine (R00945, EC 2.1.2.1). Catalysed by glycine hydroxymethyltransferase: AFK63_03470.
Hydroxypyruvate => D-Glycerate. D-Glycerate + NAD+ <=> Hydroxypyruvate + NADH + H+ (R01388, EC 1.1.1.81). Catalysed by glyoxylate/hydroxypyruvate/2-ketogluconate reductase: AFK63_19370; glyoxylate/hydroxypyruvate reductase: ghrA (AFK63_11180).
Hydroxypyruvate => D-Glycerate. D-Glycerate + NADP+ <=> Hydroxypyruvate + NADPH + H+ (R01392, EC 1.1.1.79, 1.1.1.81). Catalysed by glyoxylate/hydroxypyruvate/2-ketogluconate reductase: AFK63_19370; glyoxylate/hydroxypyruvate reductase: ghrA.
Glycine => Ammonia. Glycine + Tetrahydrofolate + NAD+ <=> 5,10-Methylenetetrahydrofolate + Ammonia + CO2 + NADH + H+ (R01221, EC 1.4.1.27). Catalysed by glycine cleavage system P protein (glycine dehydrogenase): AFK63_02310; dihydrolipoyl dehydrogenase: AFK63_14860; glycine cleavage system T protein (aminomethyltransferase): gcvT (AFK63_02300); glycine cleavage system H protein: AFK63_02305.
Formate <=> CO2. Formate + NAD+ <=> H+ + CO2 + NADH (R00519, EC 1.17.1.9). Catalysed by formate dehydrogenase major subunit: AFK63_17795, AFK63_17800; formate dehydrogenase iron-sulfur subunit: AFK63_17805; formate dehydrogenase subunit gamma: AFK63_17810.
Glycolaldehyde <=> Glycolate. Glycolaldehyde + NAD+ + H2O <=> Glycolate + NADH + H+ (R01333, EC 1.2.1.21). Catalysed by lactaldehyde dehydrogenase / glycolaldehyde dehydrogenase: AFK63_08280.
Glycolate <=> Glyoxylate. Glycolate + NADP+ <=> Glyoxylate + NADPH + H+ (R00465, EC 1.1.1.79). Catalysed by glyoxylate/hydroxypyruvate/2-ketogluconate reductase: AFK63_19370; glyoxylate/hydroxypyruvate reductase: ghrA.
L-Glutamate => L-Glutamine. ATP + L-Glutamate + Ammonia <=> ADP + Orthophosphate + L-Glutamine (R00253, EC 6.3.1.2). Catalysed by glutamine synthetase: glnA (AFK63_18710).
D-Glycerate => 2-Phospho-D-glycerate. D-Glycerate + ATP <=> 2-Phospho-D-glycerate + ADP (R08572, EC 2.7.1.165). Catalysed by glycerate 2-kinase: AFK63_13290.
Acetate => Acetyl-CoA. ATP + Acetate + CoA <=> AMP + Diphosphate + Acetyl-CoA (R00235, EC 6.2.1.1). Catalysed by acetyl-CoA synthetase: AFK63_00935.
4-Hydroxy-2-oxoglutarate <=> Pyruvate + Glyoxylate (R00470, EC 4.1.3.42). Catalysed by 2-dehydro-3-deoxyphosphogluconate aldolase / (4S)-4-hydroxy-2-oxoglutarate aldolase: AFK63_06695.
N-Formylderivatives => Formate. 10-Formyltetrahydrofolate + H2O <=> Formate + Tetrahydrofolate (R00944, EC 3.5.1.10). Catalysed by formyltetrahydrofolate deformylase: AFK63_07390.

## Modules complete in this genome
Glyoxylate cycle (M00012)
Glycine cleavage system (M00621)
